Organism: Trifolium pratense
Source: MapMan bin assignment (PLAZA 5.0)

Genes assigned to this bin (2):
- TPR.G16276
- TPR.G34273

MapMan bin: Protein modification > glycosylation > N-linked glycosylation > DPMS dolichol-phosphate-mannose synthase complex > catalytic component DPMS1
Identifier: 18.1.1.2.1
Parent bin: Protein modification > glycosylation > N-linked glycosylation > DPMS dolichol-phosphate-mannose synthase complex
